(R)-pantothenate biosynthesis in Actinomadura darangshiensis

Class: Cofactor biosynthesis. Proteins placed by automatic annotation (unreviewed entries).

Sub-pathway: (R)-pantoate from 3-methyl-2-oxobutanoate
Step 1 of 2: 3-methyl-2-oxobutanoate hydroxymethyltransferase (EC 2.1.2.11). Genes: panB (E1293_16990, A0A4R5B9T4)
  (6R)-5,10-methylene-5,6,7,8-tetrahydrofolate + 3-methyl-2-oxobutanoate + H2O = 2-dehydropantoate + (6S)-5,6,7,8-tetrahydrofolate [RHEA:11824]
Step 2 of 2: 2-dehydropantoate 2-reductase (EC 1.1.1.169). Genes: E1293_31105 (A0A4R5AP19)
  (R)-pantoate + NADP(+) = 2-dehydropantoate + NADPH + H(+) [RHEA:16233]

Sub-pathway: beta-alanine from L-aspartate
Step 1 of 1: aspartate 1-decarboxylase (EC 4.1.1.11). Genes: panD (E1293_46905, A0A4R4ZLR6), panD (E1293_23805, A0A4R5B6N9)
  L-aspartate + H(+) = beta-alanine + CO2 [RHEA:19497]

Sub-pathway: (R)-pantothenate from (R)-pantoate and beta-alanine
Step 1 of 1: pantoate--beta-alanine ligase (AMP-forming) (EC 6.3.2.1). Genes: panC (E1293_46910, A0A4R4ZKA2)
  (R)-pantoate + beta-alanine + ATP = (R)-pantothenate + AMP + diphosphate + H(+) [RHEA:10912]
